# Protein biosynthesis > translation elongation > eEF5 poly-P/G elongation factor activity

Organism: Hordeum vulgare
Source: MapMan bin assignment (PLAZA 5.0)

Protein biosynthesis > translation elongation > eEF5 poly-P/G elongation factor activity > poly-P/G elongation factor (eEF5/eIF5A) (4):
Horvu_MOREX_2H01G230600, Horvu_MOREX_2H01G378400, Horvu_MOREX_5H01G174900, Horvu_MOREX_6H01G557700

Protein biosynthesis > translation elongation > eEF5 poly-P/G elongation factor activity > regulatory eEF5 hypusination (2):
- Horvu_MOREX_6H01G584500
- Horvu_MOREX_5H01G554500

Identifier: 17.5.3
Parent bin: Protein biosynthesis > translation elongation
Child terms with annotated genes: Protein biosynthesis > translation elongation > eEF5 poly-P/G elongation factor activity > poly-P/G elongation factor (eEF5/eIF5A) (4); Protein biosynthesis > translation elongation > eEF5 poly-P/G elongation factor activity > regulatory eEF5 hypusination (2)
